# Exopolysaccharide biosynthesis - Pelodictyon phaeoclathratiforme
KEGG pathway pph00543
Organism: Pelodictyon phaeoclathratiforme (Prokaryotes > Bacteria > Chlorobiota > Pelodictyon)
The steps and any description are KEGG's general ones. This genome's genes are matched to them by orthology.
Class: Metabolism > Glycan biosynthesis and metabolism

Extracellular polysaccharides or exopolysaccharides (EPS) are diverse macromolecules synthesized by microorganisms and secreted into the surrounding environment. Major parts of biofilms for bacterial communities are formed by exopolysaccharides, such as colonic acid, alginate, Psl polysaccharide, poly-N-acetyl-glucosamine and vibrio polysaccharide. Other examples of EPSs include amylovoran and stewartan in plant-pathogenic bacteria, as well as industrially used xanthan.

## Genes
* Ppha_0562: putative acetyltransferase [K03818; EC 2.3.1.-]
* Ppha_2479: membrane bound O-acyl transferase MBOAT family protein [K19294]
* Ppha_0941: serine O-acetyltransferase [K00640; EC 2.3.1.30]
* Ppha_1005: serine O-acetyltransferase [K00640; EC 2.3.1.30]
* Ppha_1012: transferase hexapeptide repeat containing protein [K00640; EC 2.3.1.30]
